Urate degradation in Salipiger bermudensis HTCC2601

Class: Purine metabolism. Proteins placed by automatic annotation (unreviewed entries).

Other members. Genes: R2601_16550 (Q0FR38), R2601_01315 (Q0FUP5)
